Organism: Triticum turgidum
Source: MapMan bin assignment (PLAZA 5.0)

Genes assigned to this bin (25):
TRITD1Av1G108240 TRITD2Av1G207190 TRITD2Av1G267040 TRITD2Bv1G170820 TRITD2Bv1G170850 TRITD2Bv1G230100 TRITD3Av1G254260 TRITD3Bv1G247420 TRITD4Av1G040600 TRITD4Bv1G130490 TRITD5Av1G160570 TRITD5Bv1G152690 TRITD7Av1G027380 TRITD7Av1G031350 TRITD7Av1G078270 TRITD7Av1G078350 TRITD7Av1G078510 TRITD7Av1G078660 TRITD7Av1G269850 TRITD7Bv1G003790 TRITD7Bv1G053370 TRITD7Bv1G053450 TRITD7Bv1G053540 TRITD7Bv1G053560 TRITD7Bv1G222200

MapMan bin: Lipid metabolism > fatty acid biosynthesis > endoplasmic reticulum-localized fatty acid elongase (FAE) system > fatty acid elongation complex > 3-ketoacyl-CoA reductase (KCR)
Identifier: 5.1.6.1.1
Parent bin: Lipid metabolism > fatty acid biosynthesis > endoplasmic reticulum-localized fatty acid elongase (FAE) system > fatty acid elongation complex
